One subsystem of 2213046.3 (emmamglass/ProbioticsAndWomensHealth), a genome-scale metabolic model of Robertkochia solimangrovi: 17 reactions and 21 genes.
The model file names no subsystems; reactions are grouped by the subsystem or pathway that their identifiers have in BiGG, VMH, KEGG or MetaCyc, so a group may be only a fragment of its pathway.
Gene identifiers with a prefix, such as gaa:HX109_02545, appear to be sequence matches in KEGG and can belong to other species.

reaction | equation | compartment | EC | gene rule | PMID
Phsophatidyl-L-serine carboxy-lyase | ps_BS + H+ <-> Phosphatidylethanolamine + CO2 | cytosol | 4.1.1.65 | gaa:HX109_02545 or tth:TT_C0815 or lbj:LBJ_1632 or lbi:LEPBI_I2554 | -
Phosphatidylethanolamine phosphatidohydrolase | H2O + Phosphatidylethanolamine <-> H+ + Aminoethanol + 1,2-diacyl-sn-glycerol 3-phosphate | cytosol | 3.1.4.4 | fsi:Flexsi_0525 | -
Ethanolamine Ammonia-Lyase (Acetaldehyde-Forming) | Aminoethanol -> NH3 + Acetaldehyde | cytosol | 4.3.1.7 | crs:FQB35_10085 or emar:D1013_05125 | -
CTP:phosphatidate cytidyltransferase | CTP + 1,2-diacyl-sn-glycerol 3-phosphate <-> PPi + CDP-diacylglycerol | cytosol | 2.7.7.41 | spib:G8759_14440 or gaa:HX109_02540 | -
Phosphatidylcholine phosphatidohydrolase | Lecithin + H2O <-> H+ + Choline + 1,2-diacyl-sn-glycerol 3-phosphate | cytosol | 3.1.4.4 | fsi:Flexsi_0525 | -
Geranylgeranyl Diphosphate:Sn-3-O-(Geranylgeranyl)Glycerol 1-Phosphate Geranylgeranyltransferase | Geranylgeranyl diphosphate + sn-3-O-(Geranylgeranyl)glycerol 1-phosphate -> 2,3-Bis-O-(geranylgeranyl)glycerol 1-phosphate + PPi + H+ | cytosol | 2.5.1.42 | ppac:PAP_06980 or aalg:AREALGSMS7_02848 | -
1-Acyl-sn-glycero-3-phosphoethanolamine aldehydohydrolase | L-2-Lysophosphatidylethanolamine + H2O <-> Carboxylic acid + H+ + Glycerophosphoethanolamine | cytosol | 3.1.1.5 | tpty:NCTC11468_01450 or gai:IMCC3135_25225 or dal:Dalk_2094 | -
2-Lysophosphatidylcholine Acylhydrolase | 2-Lysolecithin + H2O <-> Carboxylic acid + H+ + Glycerophosphocholine | cytosol | 3.1.1.5 | tpty:NCTC11468_01450 or gai:IMCC3135_25225 or dal:Dalk_2094 | -
L-2-Lysophosphatidylethanolamine aldehydohydrolase | L-1-Lysophosphatidylethanolamine + H2O <-> Carboxylic acid + H+ + Glycerophosphoethanolamine | cytosol | 3.1.1.5 | gai:IMCC3135_25225 or dal:Dalk_2094 | -
Glycerophosphodiester phosphodiesterase (Glycerophosphoethanolamine) | Glycerophosphoethanolamine + H2O -> Glycerol-3-phosphate + Aminoethanol + H+ | cytosol | 3.1.4.2, 3.1.4.46 | grs:C7S20_03125 or euz:DVS28_a5011 or dva:DAD186_20950 or marb:CJ263_10420 | -
RXN-6841 | FAD + Glycerol-3-phosphate <-> Glycerone-phosphate + FADH2 | cytosol | 1.1.5.3, 1.1.99.5 | mmai:sS8_5415 | -
1.1.1.8-RXN | NAD + Glycerol-3-phosphate <-> NADH + H+ + Glycerone-phosphate | cytosol | 1.1.1.8, 1.1.1.94 | aue:C5O00_04640 | -
Glycerol-3-Phosphate Dehydrogenase (Nad(P)+)-(Nadp) | NADP + Glycerol-3-phosphate <-> NADPH + H+ + Glycerone-phosphate | cytosol | 1.1.1.94 | aue:C5O00_04640 | -
CTP:sn-glycerol-3-phosphate cytidylyltransferase | CTP + Glycerol-3-phosphate <-> CDPglycerol + PPi | cytosol | 2.7.7.39 | - | -
Sn-Glycero-3-Phosphocholine Glycerophosphohydrolase | Glycerophosphocholine + H2O -> Choline + H+ + Glycerol-3-phosphate | cytosol | 3.1.4.2, 3.1.4.46 | grs:C7S20_03125 or euz:DVS28_a5011 or dva:DAD186_20950 or marb:CJ263_10420 | -
2-Acyl-sn-glycero-3-phosphocholine acylhydrolase | 3-Lysolecithin + H2O <-> H+ + Glycerophosphocholine + Fatty acid | cytosol | 3.1.1.5 | gai:IMCC3135_25225 or dal:Dalk_2094 | -
cardiolipin synthase | 2 Phosphatidylglycerol <-> Cardiolipin + Glycerol | cytosol | 2.7.8.- | gaa:HX109_11595 | -

Genes: gaa:HX109_02545, tth:TT_C0815, lbj:LBJ_1632, lbi:LEPBI_I2554, ppac:PAP_06980, aalg:AREALGSMS7_02848, grs:C7S20_03125, euz:DVS28_a5011, dva:DAD186_20950, marb:CJ263_10420, crs:FQB35_10085, emar:D1013_05125, mmai:sS8_5415, spib:G8759_14440, gaa:HX109_02540, fsi:Flexsi_0525, tpty:NCTC11468_01450, gai:IMCC3135_25225, dal:Dalk_2094, aue:C5O00_04640, gaa:HX109_11595

Subsystem: Glycerophospholipid metabolism